Organism: Roseovarius lutimaris. Proteins placed by automatic annotation (unreviewed entries).

Sub-pathway: sn-glycerol 3-phosphate from glycerol
Step 1 of 1: glycerol kinase (EC 2.7.1.30). Genes: glpK (SAMN04487859_11381, A0A1I5DS59)
  glycerol + ATP = sn-glycerol 3-phosphate + ADP + H(+) [RHEA:21644]

Pathway: glycerol degradation via glycerol kinase pathway (polyol metabolism) in Roseovarius lutimaris.
